Riboflavin biosynthesis in Actinoplanes derwentensis

Class: Cofactor biosynthesis. Proteins placed by automatic annotation (unreviewed entries).

Sub-pathway: 2-hydroxy-3-oxobutyl phosphate from D-ribulose 5-phosphate
Step 1 of 1: 3,4-dihydroxy-2-butanone-4-phosphate synthase (EC 4.1.99.12). Genes: ribB (SAMN04489716_8895, A0A1H2DBR6)
  D-ribulose 5-phosphate = (2S)-2-hydroxy-3-oxobutyl phosphate + formate + H(+) [RHEA:18457]

Sub-pathway: 5-amino-6-(D-ribitylamino)uracil from GTP
Step 1 of 4: GTP cyclohydrolase II (EC 3.5.4.25). Genes: ribA (SAMN04489716_0831, A0A1H1SDI8), ribA (SAMN04489716_3640, A0A1H2A317), ribA (SAMN04489716_5254, A0A1H2C5G0)
  GTP + 4 H2O = 2,5-diamino-6-hydroxy-4-(5-phosphoribosylamino)-pyrimidine + formate + 2 phosphate + 3 H(+) [RHEA:23704]
Step 2 of 4: diaminohydroxyphosphoribosylaminopyrimidine deaminase (EC 3.5.4.26); 5-amino-6-(5-phosphoribosylamino)uracil reductase (EC 1.1.1.193). Genes: SAMN04489716_8893 (A0A1H2DB34)
  2,5-diamino-6-hydroxy-4-(5-phosphoribosylamino)-pyrimidine + H2O + H(+) = 5-amino-6-(5-phospho-D-ribosylamino)uracil + NH4(+) [RHEA:21868]
  5-amino-6-(5-phospho-D-ribitylamino)uracil + NADP(+) = 5-amino-6-(5-phospho-D-ribosylamino)uracil + NADPH + H(+) [RHEA:17845]

Sub-pathway: riboflavin from 2-hydroxy-3-oxobutyl phosphate and 5-amino-6-(D-ribitylamino)uracil
Step 1 of 2: 6,7-dimethyl-8-ribityllumazine synthase (EC 2.5.1.78). Genes: ribH (SAMN04489716_8896, A0A1H2DAS4)
  (2S)-2-hydroxy-3-oxobutyl phosphate + 5-amino-6-(D-ribitylamino)uracil = 6,7-dimethyl-8-(1-D-ribityl)lumazine + phosphate + 2 H2O + H(+) [RHEA:26152]
